Methane metabolism in Butyricimonas sp. Marseille-P4593 (metagenomic species pangenome msp_0117)
Subsystem of Gut microbiome atlas model msp_0117, a genome-scale metabolic model of Butyricimonas sp. Marseille-P4593 (metagenomic species pangenome msp_0117). It holds 4 reactions.
The model file names no subsystems; reactions are grouped by the subsystem or pathway that their identifiers have in BiGG, VMH, KEGG or MetaCyc, so a group may be only a fragment of its pathway.

reaction | equation | compartment | EC | gene rule | PMID
rxn06299: Hydrogen:(acceptor) oxidoreductase | Coenzyme F420 + H2 → Reduced coenzyme F420 | cytosol | 1.12.98.1 | - | -
rxn00545: ATP:D-fructose-6-phosphate 1-phosphotransferase | ATP + D-fructose-6-phosphate → ADP + D-fructose-1,6-bisphosphate | cytosol | 2.7.1.11 | - | -
rxn00549: D-Fructose-1,6-bisphosphate 1-phosphohydrolase | H2O + D-fructose-1,6-bisphosphate → Phosphate + H+ + D-fructose-6-phosphate | cytosol | 3.1.3.11 | - | -
rxn00786: D-Fructose-1,6-bisphosphate D-glyceraldehyde-3-phosphate-lyase | D-fructose-1,6-bisphosphate ⇌ Glycerone-phosphate + Glyceraldehyde3-phosphate | cytosol | 4.1.2.13 | - | -